Organism: Romboutsia sp. CE17, genome GCF_012317385.1 (Clostridia); 2 of 8 orthologous groups of one pathway present.

- dxs, Deoxyxylulose-5-phosphate synthase (COG1154; EC 2.2.1.7): HF520_RS06500 (WP_168573246.1, 592 aa), HF520_RS09545 (WP_168573806.1, 617 aa)
- pdxK, Pyridoxal/pyridoxine/pyridoxamine kinase (COG2240; EC 2.7.1.35): HF520_RS08475 (WP_168573609.1, 272 aa)
Not found in this genome: PdxB (COG1052), pdxA (COG1995), pdxJ (COG0854), pdxH (COG0259), SNZ1 (COG0214), SNZ2 (COG0311)

Pathway or system: Pyridoxal phosphate biosynthesis.
